Organism: Alkalicoccus urumqiensis. Proteins placed by automatic annotation (unreviewed entries).

Sub-pathway: IMP from hypoxanthine
Step 1 of 1: hypoxanthine phosphoribosyltransferase (EC 2.4.2.8). Genes: hpt (C6I21_15020, A0A2P6MDR9), hpt (C6I21_00480, A0A2P6MLC2)
  IMP + diphosphate = hypoxanthine + 5-phospho-alpha-D-ribose 1-diphosphate [RHEA:17973]
  GMP + diphosphate = guanine + 5-phospho-alpha-D-ribose 1-diphosphate [RHEA:25424]

Pathway: IMP biosynthesis via salvage pathway (purine metabolism) in Alkalicoccus urumqiensis.
